Organism: Olea europaea
Source: MapMan bin assignment (PLAZA 5.0)

Genes assigned to this bin (1):
- Oeu012104.3

MapMan bin: Cell cycle organisation > cell cycle control > cyclin-dependent regulation > cyclin activities > cyclin (CYCH)
Identifier: 13.1.1.1.5
Parent bin: Cell cycle organisation > cell cycle control > cyclin-dependent regulation > cyclin activities
